C21-steroid hormone metabolism in Sclerurus mexicanus

Class: Lipid metabolism. Proteins placed by automatic annotation (unreviewed entries).

Member: cholesterol monooxygenase (side-chain-cleaving) (EC 1.14.15.6). Genes: Cyp11a1_1 (SCLMEX_R15596, A0A7K8W5W6), Cyp11a1_0 (SCLMEX_R01696, A0A7K8W692)
  6 reduced [adrenodoxin] + cholesterol + 3 O2 + 6 H(+) = 4-methylpentanal + pregnenolone + 6 oxidized [adrenodoxin] + 4 H2O [RHEA:35739]
